Pathway: Taurine and hypotaurine metabolism - Leuconostoc lactis
KEGG pathway llf00430
Organism: Leuconostoc lactis (Prokaryotes > Bacteria > Bacilli > Leuconostoc)
The steps and any description are KEGG's general ones. This genome's genes are matched to them by orthology.
Class: Metabolism > Metabolism of other amino acids

## Phosphate acetyltransferase-acetate kinase pathway, acetyl-CoA => acetate (module M00579, complete in this genome)
1. Acetyl-CoA <=> Acetyl phosphate. Acetyl-CoA + Orthophosphate <=> CoA + Acetyl phosphate (R00230, EC 2.3.1.8). Catalysed by phosphate acetyltransferase: BCR17_01375.
2. Acetyl phosphate <=> Acetate. ATP + Acetate <=> ADP + Acetyl phosphate (R00315, EC 2.7.2.1). Catalysed by acetate kinase: BCR17_00450, BCR17_02765.

## Modules complete in this genome
- Phosphate acetyltransferase-acetate kinase pathway, acetyl-CoA => acetate (M00579)
